Pentose phosphate pathway in Gulosibacter molinativorax ON4

Genome GCF_003010915.2 (Actinomycetota); 7 of 8 orthologous groups present.

- Zwf, Glucose-6-phosphate dehydrogenase (COG0364; EC 1.1.1.49): GMOLON4_RS03770 (WP_026936668.1, 512 aa)
- Pgl, 6-phosphogluconolactonase (COG0363; EC 3.1.1.31): GMOLON4_RS03760 (WP_051266663.1, 250 aa)
- Gnd, 6-phosphogluconate dehydrogenase (COG0362; EC 1.1.1.44): GMOLON4_RS07225 (WP_035732175.1, 487 aa)
- Rpe, Ribulose-5-phosphate 3-epimerase (COG0036; EC 5.1.3.1): GMOLON4_RS03585 (WP_026936636.1, 220 aa)
- RpiB, Ribose 5-phosphate isomerase B (COG0698; EC 5.3.1.6): GMOLON4_RS00555 (WP_026937134.1, 183 aa)
- TktA, Transketolase (COG0021; EC 2.2.1.1): GMOLON4_RS03785 (WP_026936671.1, 697 aa)
- TalB, Transaldolase (COG0176; EC 2.2.1.2): GMOLON4_RS03780 (WP_026936670.1, 369 aa)
Not found in this genome: RpiA (COG0120)
